IMP biosynthesis via de novo pathway in Fluoribacter dumoffii

Class: Purine metabolism. Proteins placed by automatic annotation (unreviewed entries).

Sub-pathway: IMP from 5-formamido-1-(5-phospho-D-ribosyl)imidazole-4-carboxamide
Step 1 of 1: IMP cyclohydrolase (EC 3.5.4.10); phosphoribosylaminoimidazolecarboxamide formyltransferase (EC 2.1.2.3). Genes: purH (NCTC11370_02638, A0A377GCK8)
  IMP + H2O = 5-formamido-1-(5-phospho-D-ribosyl)imidazole-4-carboxamide [RHEA:18445]
  (6R)-10-formyltetrahydrofolate + 5-amino-1-(5-phospho-beta-D-ribosyl)imidazole-4-carboxamide = 5-formamido-1-(5-phospho-D-ribosyl)imidazole-4-carboxamide + (6S)-5,6,7,8-tetrahydrofolate [RHEA:22192]

Sub-pathway: N(1)-(5-phospho-D-ribosyl)glycinamide from 5-phospho-alpha-D-ribose 1-diphosphate
Step 1 of 2: amidophosphoribosyltransferase (EC 2.4.2.14). Genes: purF (NCTC11370_03157, A0A377GE19)
  5-phospho-beta-D-ribosylamine + L-glutamate + diphosphate = 5-phospho-alpha-D-ribose 1-diphosphate + L-glutamine + H2O [RHEA:14905]
Step 2 of 2: phosphoribosylamine--glycine ligase (EC 6.3.4.13). Genes: purD (NCTC11370_03158, A0A377GE65)
  5-phospho-beta-D-ribosylamine + glycine + ATP = N(1)-(5-phospho-beta-D-ribosyl)glycinamide + ADP + phosphate + H(+) [RHEA:17453]

Sub-pathway: N(2)-formyl-N(1)-(5-phospho-D-ribosyl)glycinamide from N(1)-(5-phospho-D-ribosyl)glycinamide (10-formyl THF route)
Step 1 of 1: phosphoribosylglycinamide formyltransferase 1 (EC 2.1.2.2). Genes: purN (NCTC11370_03159, A0A377GE30)
  N(1)-(5-phospho-beta-D-ribosyl)glycinamide + (6R)-10-formyltetrahydrofolate = N(2)-formyl-N(1)-(5-phospho-beta-D-ribosyl)glycinamide + (6S)-5,6,7,8-tetrahydrofolate + H(+) [RHEA:15053]

Sub-pathway: 5-amino-1-(5-phospho-D-ribosyl)imidazole from N(2)-formyl-N(1)-(5-phospho-D-ribosyl)glycinamide
Step 1 of 2: phosphoribosylformylglycinamidine synthase (EC 6.3.5.3). Genes: purL (NCTC11370_03153, A0A377GEQ2)
  N(2)-formyl-N(1)-(5-phospho-beta-D-ribosyl)glycinamide + L-glutamine + ATP + H2O = 2-formamido-N(1)-(5-O-phospho-beta-D-ribosyl)acetamidine + L-glutamate + ADP + phosphate + H(+) [RHEA:17129]
Step 2 of 2: phosphoribosylformylglycinamidine cyclo-ligase (EC 6.3.3.1). Genes: purM (NCTC11370_03154, A0A377GEP8)
  2-formamido-N(1)-(5-O-phospho-beta-D-ribosyl)acetamidine + ATP = 5-amino-1-(5-phospho-beta-D-ribosyl)imidazole + ADP + phosphate + H(+) [RHEA:23032]

Sub-pathway: 5-amino-1-(5-phospho-D-ribosyl)imidazole-4-carboxylate from 5-amino-1-(5-phospho-D-ribosyl)imidazole (N5-CAIR route)
Step 2 of 2: 5-(carboxyamino)imidazole ribonucleotide mutase (EC 5.4.99.18). Genes: purE (NCTC11370_03160, A0A377GE22)
  5-carboxyamino-1-(5-phospho-D-ribosyl)imidazole + H(+) = 5-amino-1-(5-phospho-D-ribosyl)imidazole-4-carboxylate [RHEA:13193]

Sub-pathway: 5-amino-1-(5-phospho-D-ribosyl)imidazole-4-carboxamide from 5-amino-1-(5-phospho-D-ribosyl)imidazole-4-carboxylate
Step 1 of 2: phosphoribosylaminoimidazolesuccinocarboxamide synthase (EC 6.3.2.6). Genes: purC (NCTC11370_03156, A0A377GE31)
  5-amino-1-(5-phospho-D-ribosyl)imidazole-4-carboxylate + L-aspartate + ATP = (2S)-2-[5-amino-1-(5-phospho-beta-D-ribosyl)imidazole-4-carboxamido]succinate + ADP + phosphate + 2 H(+) [RHEA:22628]
Step 2 of 2: adenylosuccinate lyase (EC 4.3.2.2). Genes: purB (NCTC11370_01965, A0A377GAN3)
  (2S)-2-[5-amino-1-(5-phospho-beta-D-ribosyl)imidazole-4-carboxamido]succinate = 5-amino-1-(5-phospho-beta-D-ribosyl)imidazole-4-carboxamide + fumarate [RHEA:23920]
  N(6)-(1,2-dicarboxyethyl)-AMP = fumarate + AMP [RHEA:16853]
